1,6-anhydro-N-acetylmuramate degradation in Shewanella livingstonensis

Class: Amino-sugar metabolism. Proteins placed by automatic annotation (unreviewed entries).

Member: anhydro-N-acetylmuramic acid kinase (EC 2.7.1.170). Genes: anmK (EGC82_17045, A0A3G8LYY1)
  1,6-anhydro-N-acetyl-beta-muramate + ATP + H2O = N-acetyl-D-muramate 6-phosphate + ADP + H(+) [RHEA:24952]
